Organism: Oryza rufipogon
Source: OrufipogonCyc enzyme list, placed on PMN pathways by enzyme name (computationally predicted pathway/genome database)

Steps:
1. uroporphyrinogen-III + 4 H+ => coproporphyrinogen III + 4 CO2 (EC 4.1.1.37)
   enzyme: uroporphyrinogen decarboxylase, encoded by ORUFI01G25950, ORUFI03G17130, ORUFI03G17340
2. coproporphyrinogen III + dioxygen + 2 H+ => protoporphyrinogen IX + 2 CO2 + 2 H2O (EC 1.3.3.3)
   enzyme: coproporphyrinogen III oxidase, encoded by ORUFI04G26570
3. protoporphyrinogen IX + 3 dioxygen => protoporphyrin IX + 3 hydrogen peroxide (EC 1.3.3.4)
   enzyme: protoporphyrinogen oxidase, encoded by ORUFI04G18370, ORUFI01G12880, ORUFI12G08760
4. ATP + protoporphyrin IX + Mg2+ + H2O => 3 H+ + Mg-protoporphyrin + phosphate + ADP (EC 6.6.1.1)
   enzyme: magnesium chelatase, encoded by ORUFI03G16200, ORUFI07G25810, ORUFI03G23870, ORUFI03G40060
5. S-adenosyl-L-methionine + Mg-protoporphyrin => S-adenosyl-L-homocysteine + magnesium-protoporphyrin IX 13-monomethyl ester (EC 2.1.1.11)
   enzyme: S-adenosyl-L-methionine:Mg-protoporphyrin IX methyltransferase, encoded by ORUFI06G01990
6. magnesium-protoporphyrin IX 13-monomethyl ester + dioxygen + NADPH + H+ => 131-hydroxy-magnesium-protoporphyrin IX 13-monomethyl ester + NADP+ + H2O (EC 1.14.13.81)
   enzyme: magnesium-protoporphyrin-IX 13-monomethyl ester,NADPH:oxygen monooxygenase, encoded by ORUFI01G12360
7. 131-hydroxy-magnesium-protoporphyrin IX 13-monomethyl ester + NADPH + H+ + dioxygen => 131-oxo-magnesium-protoporphyrin IX 13-monomethyl ester + NADP+ + 2 H2O (EC 1.14.13.81)
   enzyme: 131-hydroxy-magnesium-protoporphyrin IX 13-monomethyl ester 13-dehydrogenase, encoded by ORUFI01G12360
8. 131-oxo-magnesium-protoporphyrin IX 13-monomethyl ester + dioxygen + NADPH => 3,8-divinyl protochlorophyllide a + NADP+ + 2 H2O (EC 1.14.13.81)
   enzyme: 131-oxo-magnesium-protoporphyrin IX 13-monomethyl ester dehydrogenase, encoded by ORUFI01G12360
9. 3,8-divinyl protochlorophyllide a + NADPH + H+ + hν => NADP+ + 3,8-divinyl chlorophyllide a (EC 1.3.1.33)
   no enzyme is linked to this step in the database

Genes (13): ORUFI01G25950, ORUFI03G17130, ORUFI03G17340, ORUFI04G26570, ORUFI04G18370, ORUFI01G12880, ORUFI12G08760, ORUFI03G16200, ORUFI07G25810, ORUFI03G23870, ORUFI03G40060, ORUFI06G01990, ORUFI01G12360

This is the pathway 3,8-divinyl-chlorophyllide a biosynthesis I (aerobic, light-dependent)

Identifier: CHLOROPHYLL-SYN
Synonyms: light-dependent aerobic 3,8-divinyl-chlorophyllide a biosynthesis I; light-dependent aerobic chlorophyllide a biosynthesis I
Pathway class: Chlorophyllide a Biosynthesis
Linked pathways: chlorophyllide a -> chlorophyll a biosynthesis I; uroporphyrinogen-III -> tetrapyrrole biosynthesis I (from glutamate)
Evidence in the reference record: computational, experimental
References: PMID 1392602, 7889936, 20127142, 8616232

Summary (from the reference record of this pathway):
General Information: Chlorophyll is a green photosynthetic pigment found in photosynthetic plants, algae, and bacteria. Its name is derived from ancient Greek: chloros = green and phyllon = leaf. Chlorophyll absorbs mostly in the blue and, to a lesser extent, red portions of the electromagnetic spectrum, hence its intense green color. There are several variants of chlorophyll (for example, see chlorophyll cycle for the biosynthesis of chlorophyll b and bacteriochlorophyll a biosynthesis for the biosynthesis of bacteriochlorophyll a). T This pathway describes the formation of chlorophyllide a, an important intermediate in the biosynthesis of all chlorophylls. About This Pathway The biosynthetic pathway of chlorophylls begins with the condensation of eight molecules of 5-aminolevulinate (ALA, originating from L-glutamate) to uroporphyrinogen-III, the first cyclic tetrapyrrole (see tetrapyrrole biosynthesis I (from glutamate)). This compound is then sequentially converted to protoporphyrin IX, which is the branch-point intermediate to hemes and chlorophylls. The incorporation of Mg2+ into protoporphyrin IX occurs at the next step, resulting in the formation of Mg-protoporphyrin (MgP). A methyl transferase subsequently converts MgP into magnesium-protoporphyrin IX 13-monomethyl ester (MgPMME), which is the substrate for a cyclase reaction, involving molecular oxygen. The cyclase forms 3,8-divinyl protochlorophyllide a, an intermediate that contains a fifth ring (ring E), characteristic of all chlorophylls. Finally, a combined action by 3,8-divinyl protochlorophyllide a 8-vinyl-reductase (NADPH) and protochlorophyllide oxidoreductase results in the light-dependent formation of chlorophyllide a. This biosynthetic pathway, which occurs in all aerobic photosynthetic organisms, has been described through genetic analysis of bacterial mutants and in vitro reconstitution of individual reactions [PMID 9442890, 12242396, 14617630].
